Organism: Vibrio aerogenes CECT 7868. Proteins placed by automatic annotation (unreviewed entries).

Sub-pathway: sn-glycerol 3-phosphate from glycerol
Step 1 of 1: glycerol kinase (EC 2.7.1.30). Genes: glpK_2 (VA7868_04002, A0A1M6CF68)
  glycerol + ATP = sn-glycerol 3-phosphate + ADP + H(+) [RHEA:21644]

Pathway: glycerol degradation via glycerol kinase pathway (polyol metabolism) in Vibrio aerogenes CECT 7868.
